Organism: Allium sativum
Source: MapMan bin assignment (PLAZA 5.0)

Genes assigned to this bin (1):
- Asa6G00847

MapMan bin: RNA biosynthesis > RNA polymerase II-dependent transcription > transcription co-activation > TFIId complex > component HAF/TAF1
Identifier: 15.3.4.2.2
Parent bin: RNA biosynthesis > RNA polymerase II-dependent transcription > transcription co-activation > TFIId complex
